# Streptomycin biosynthesis - Gallibacterium anatis
KEGG pathway gan00521
Organism: Gallibacterium anatis (Prokaryotes > Bacteria > other Gammaproteobacteria > Gallibacterium)
Projected from a reference pathway through KEGG orthologs, so not all of it need apply to this organism.
Class: Metabolism > Biosynthesis of other secondary metabolites

Reactions
* dTDP-glucose => dTDP-4-oxo-6-deoxy-D-glucose. dTDP-glucose <=> dTDP-4-oxo-6-deoxy-D-glucose + H2O (R06513, EC 4.2.1.46). Catalysed by dTDP-glucose 4,6-dehydratase: UMN179_02144.
* 1D-myo-Inositol 3-phosphate => myo-Inositol. 1D-myo-Inositol 3-phosphate + H2O <=> myo-Inositol + Orthophosphate (R01187, EC 3.1.3.25). Catalysed by myo-inositol-1(or 4)-monophosphatase: UMN179_01683, UMN179_01782.
* myo-Inositol => 2,4,6/3,5-Pentahydroxycyclohexanone. myo-Inositol + NAD+ <=> 2,4,6/3,5-Pentahydroxycyclohexanone + NADH + H+ (R01183, EC 1.1.1.18). Catalysed by myo-inositol 2-dehydrogenase / D-chiro-inositol 1-dehydrogenase: UMN179_01684.
* D-Glucose => D-Glucose 6-phosphate. ATP + D-Glucose <=> ADP + D-Glucose 6-phosphate (R00299, EC 2.7.1.2). Catalysed by glucokinase: UMN179_00932.
